EMBL GEMs Ezakiella massiliensis Marseille P2951: Transport
Organism: Ezakiella massiliensis Marseille P2951
56 reactions and 52 genes.
The model file names no subsystems; reactions are grouped by the subsystem or pathway that their identifiers have in BiGG, VMH, KEGG or MetaCyc, so a group may be only a fragment of its pathway.

1. 4-hydroxy-L-threonine transport
   4-Hydroxy-L-threonine [extracellular space] ⇌ 4-Hydroxy-L-threonine [periplasm]

2. 5 Methylthio D ribose transport inout via proton symport
   5-Methylthio-D-ribose [extracellular space] + H+ [extracellular space] ⇌ 5-Methylthio-D-ribose [cytosol] + H+ [cytosol]

3. 4 aminobenzoate extracellular to cytosol
   4-Aminobenzoate [extracellular space] ⇌ 4-Aminobenzoate [cytosol]

4. Adenosine transport in via proton symport
   Adenosine [extracellular space] + H+ [extracellular space] → Adenosine [cytosol] + H+ [cytosol]

5. L-aspartate transport via ABC system, EC 3.6.3.21
   ATP [cytosol] + H2O [cytosol] + L-Aspartate [extracellular space] → ADP [cytosol] + L-Aspartate [cytosol] + H+ [cytosol] + Phosphate [cytosol]

6. Calcium efflux  via ABC system, EC 3.6.3, 3.6.3.8
   ATP [cytosol] + Calcium [cytosol] + H2O [cytosol] → ADP [cytosol] + H+ [cytosol] + Phosphate [cytosol] + Calcium [extracellular space]
   Genes: WP_075573662.1

7. Chloride transport via proton antiport (2:1) (periplasm)
   H+ [cytosol] + 2 Chloride [extracellular space] ⇌ 2 Chloride [cytosol] + H+ [extracellular space]

8. COAt
   CoA [extracellular space] ⇌ CoA [cytosol]

9. Cobalt (Co+2) transport via diffusion (extracellular to cytoplasm)
   Co2+ [cytosol] ⇌ Co2+ [extracellular space]

10. Copper export via ATPase, EC 3.6.3.4
   ATP [cytosol] + Cu2+ [cytosol] + H2O [cytosol] → ADP [cytosol] + H+ [cytosol] + Phosphate [cytosol] + Cu2+ [extracellular space]
   Genes: WP_075573973.1

11. L cystine transport via ABC system
   ATP [cytosol] + H2O [cytosol] + L-Cystathionine [extracellular space] → ADP [cytosol] + L-Cystathionine [cytosol] + H+ [cytosol] + Phosphate [cytosol]

12. D-alanine transport via proton symport
   D-Alanine [extracellular space] + H+ [extracellular space] ⇌ D-Alanine [cytosol] + H+ [cytosol]
   Genes: WP_075574634.1 or WP_083427714.1

13. Dodecanoate transport via proton symport
   Dodecanoate (n-C12:0) [periplasm] + H+ [periplasm] → Dodecanoate (n-C12:0) [cytosol] + H+ [cytosol]

14. Dihydroxyacetone transport via facilitated diffusion
   Dihydroxyacetone [extracellular space] ⇌ Dihydroxyacetone [cytosol]

15. Dipeptide transport via ABC system  cgly
   ATP [cytosol] + H2O [cytosol] + Cys-Gly [extracellular space] → ADP [cytosol] + Cys-Gly [cytosol] + H+ [cytosol] + Phosphate [cytosol]
   Genes: WP_075574193.1 and WP_075574194.1 and WP_075574195.1 and WP_075574196.1

16. D-serine transport via proton symport
   H+ [extracellular space] + D-Serine [extracellular space] ⇌ H+ [cytosol] + D-Serine [cytosol]
   Genes: WP_083427714.1

17. Iron (II) transport via ABC system
   ATP [cytosol] + H2O [cytosol] + Fe2+ [extracellular space] → ADP [cytosol] + Fe2+ [cytosol] + H+ [cytosol] + Phosphate [cytosol]
   Genes: WP_075574017.1

18. Iron (III) transport via ABC system, EC 3.6.3.30
   ATP [cytosol] + H2O [cytosol] + Fe3+ [extracellular space] → ADP [cytosol] + Fe3+ [cytosol] + H+ [cytosol] + Phosphate [cytosol]
   Genes: WP_075573888.1 and WP_075573890.1 and WP_075574332.1

19. Iron  III  dicitrate transport via ABC system
   ATP [cytosol] + H2O [cytosol] + 2 Citrate [extracellular space] + Fe3+ [extracellular space] → ADP [cytosol] + 2 Citrate [cytosol] + Fe3+ [cytosol] + H+ [cytosol] + Phosphate [cytosol]
   Genes: WP_075573890.1 and WP_083427766.1

20. Folate transport via proton simport
   H+ [extracellular space] + Folate [extracellular space] ⇌ H+ [cytosol] + Folate [cytosol]

21. Formate transport in via proton symport
   Formate [extracellular space] + H+ [extracellular space] → Formate [cytosol] + H+ [cytosol]
   Genes: WP_075574547.1

22. Fumarate reversible transport via symport
   Fumarate [extracellular space] + H+ [extracellular space] ⇌ Fumarate [cytosol] + H+ [cytosol]

23. Galactitol transport via PEP:Pyr PTS
   Phosphoenolpyruvate [cytosol] + Galactitol [extracellular space] → Galactitol 1-phosphate [cytosol] + Pyruvate [cytosol]

24. D-glucose transport via PEP:Pyr PTS
   Phosphoenolpyruvate [cytosol] + D-Glucose [extracellular space] → D-Glucose 6-phosphate [cytosol] + Pyruvate [cytosol]
   Genes: WP_075573891.1 and WP_075573894.1 and WP_075573962.1

25. D-glucuronate transport via proton symport, reversible
   D-Glucuronate [extracellular space] + H+ [extracellular space] ⇌ D-Glucuronate [cytosol] + H+ [cytosol]
   Genes: WP_075574055.1

26. L glutamate transport via proton symport  reversible
   L-Glutamate [extracellular space] + H+ [extracellular space] ⇌ L-Glutamate [cytosol] + H+ [cytosol]
   Genes: WP_075574700.1

27. Na+/glutamate symport
   L-Glutamate [extracellular space] + Sodium [extracellular space] → L-Glutamate [cytosol] + Sodium [cytosol]
   Genes: WP_075573880.1 or WP_075574074.1

28. Sn-Glycerol 3-phosphate transport via ABC system, EC 3.6.3.20
   ATP [cytosol] + H2O [cytosol] + Glycerol 3-phosphate [extracellular space] → ADP [cytosol] + Glycerol 3-phosphate [cytosol] + H+ [cytosol] + Phosphate [cytosol]
   Genes: WP_075574740.1 and WP_075574741.1 and WP_075574742.1

29. Hexadecanoate transport via proton symport
   H+ [periplasm] + Hexadecanoate (n-C16:0) [periplasm] → H+ [cytosol] + Hexadecanoate (n-C16:0) [cytosol]

30. L-histidine transport via ABC system, EC 3.6.3.21
   ATP [cytosol] + H2O [cytosol] + L-Histidine [extracellular space] → ADP [cytosol] + H+ [cytosol] + L-Histidine [cytosol] + Phosphate [cytosol]

31. Indoleacetaldehyde transport  extracellular
   Indole 3 acetaldehyde [cytosol] ⇌ Indole 3 acetaldehyde [extracellular space]

32. L isoleucine reversible transport via proton symport
   H+ [extracellular space] + L-Isoleucine [extracellular space] ⇌ H+ [cytosol] + L-Isoleucine [cytosol]
   Genes: WP_075573918.1

33. L leucine reversible transport via proton symport
   H+ [extracellular space] + L-Leucine [extracellular space] ⇌ H+ [cytosol] + L-Leucine [cytosol]
   Genes: WP_075573918.1

34. MAN1P transport inout via proton symport
   H+ [extracellular space] + D-Mannose 1-phosphate [extracellular space] ⇌ H+ [cytosol] + D-Mannose 1-phosphate [cytosol]

35. MAN6P transport inout via proton symport
   H+ [extracellular space] + D-Mannose 6-phosphate [extracellular space] ⇌ H+ [cytosol] + D-Mannose 6-phosphate [cytosol]

36. L-methionine transport via ABC system
   ATP [cytosol] + H2O [cytosol] + L-Methionine [extracellular space] → ADP [cytosol] + H+ [cytosol] + L-Methionine [cytosol] + Phosphate [cytosol]
   Genes: WP_075574785.1 and WP_075574786.1 and WP_075574787.1

37. Magnesium transport in/out via permease (no H+)
   Magnesium [extracellular space] → Magnesium [cytosol]
   Genes: WP_075574280.1

38. Manganese transport via ABC system, EC 3.6.3.35
   ATP [cytosol] + H2O [cytosol] + Mn2+ [extracellular space] → ADP [cytosol] + H+ [cytosol] + Mn2+ [cytosol] + Phosphate [cytosol]
   Genes: WP_083427685.1 or (WP_075573430.1 and WP_075573431.1 and WP_075573432.1 and WP_075574819.1)

39. Sodium proton antiporter (H:NA is 2)
   Sodium [cytosol] + 2 H+ [extracellular space] → 2 H+ [cytosol] + Sodium [extracellular space]

40. Nitrate transport in via nitrite antiport
   Nitrite [cytosol] + Nitrate [extracellular space] → Nitrate [cytosol] + Nitrite [extracellular space]

41. O-antigen unit (O5) translocase
   H+ [periplasm] + Undecaprenyl diphosphate galactose-rhamnose-mannose-abequose-acetyl [cytosol] → H+ [cytosol] + Undecaprenyl diphosphate galactose-rhamnose-mannose-abequose-acetyl [periplasm]

42. O-antigen unit (O5) translocase
   Undecaprenyl diphosphate galactose-rhamnose-mannose-abequose-acetyl [periplasm] → Undecaprenyl diphosphate galactose-rhamnose-mannose-abequose-acetyl [extracellular space]

43. Octadecanoate transport via proton symport
   H+ [periplasm] + Octadecanoate (n-C18:0) [periplasm] → H+ [cytosol] + Octadecanoate (n-C18:0) [cytosol]

44. Octadecenoate transport via proton symport
   H+ [periplasm] + Octadecenoate (n-C18:1) [periplasm] → H+ [cytosol] + Octadecenoate (n-C18:1) [cytosol]

45. Phosphate transport via ABC system, EC 3.6.3.27
   ATP [cytosol] + H2O [cytosol] + Phosphate [extracellular space] → ADP [cytosol] + H+ [cytosol] + 2 Phosphate [cytosol]
   Genes: WP_075574468.1 or (WP_075573450.1 and WP_075574467.1 and WP_075574468.1 and WP_075574875.1)

46. Phosphate transport in/out via three Na+ symporter
   3 Sodium [extracellular space] + Phosphate [extracellular space] → 3 Sodium [cytosol] + Phosphate [cytosol]
   Genes: WP_075573849.1

47. O Phospho L serine transport in via proton symport
   H+ [extracellular space] + O-Phospho-L-serine [extracellular space] ⇌ H+ [cytosol] + O-Phospho-L-serine [cytosol]

48. Riboflavin transport in via proton symport
   H+ [extracellular space] + Riboflavin [extracellular space] → H+ [cytosol] + Riboflavin [cytosol]

49. Ferredoxin:NAD oxidoreductase ( 2 protons traslocation)
   3 H+ [cytosol] + NAD+ [cytosol] + Ferredoxin (reduced form 4:2) [cytosol] → NADH [cytosol] + 2 H+ [extracellular space] + Ferredoxin (oxidized form 4:2) [cytosol]
   Genes: WP_075573704.1 and WP_075573705.1 and WP_075573706.1 and WP_075573707.1 and WP_075573708.1 and WP_075574833.1

50. Sulfur diffusion
   Sulfur [extracellular space] ⇌ Sulfur [cytosol]
   Genes: none (spontaneous)

51. Taurine transport via ABC system, EC 3.6.3.36
   ATP [cytosol] + H2O [cytosol] + Taurine [extracellular space] → ADP [cytosol] + H+ [cytosol] + Phosphate [cytosol] + Taurine [cytosol]
   Genes: WP_075574041.1 and WP_075574042.1 and WP_075574043.1

52. Tetradecanoate transport via proton symport
   H+ [periplasm] + Tetradecanoate (n-C14:0) [periplasm] → H+ [cytosol] + Tetradecanoate (n-C14:0) [cytosol]

53. L tyrosine reversible transport via proton symport
   H+ [extracellular space] + L-Tyrosine [extracellular space] ⇌ H+ [cytosol] + L-Tyrosine [cytosol]

54. Uracil transport in via proton symport
   H+ [extracellular space] + Uracil [extracellular space] → H+ [cytosol] + Uracil [cytosol]
   Genes: WP_075573940.1

55. L valine reversible transport via proton symport
   H+ [extracellular space] + L-Valine [extracellular space] ⇌ H+ [cytosol] + L-Valine [cytosol]
   Genes: WP_075573918.1

56. Zinc transport via ABC system, EC 3.6.3.5
   ATP [cytosol] + H2O [cytosol] + Zinc [extracellular space] → ADP [cytosol] + H+ [cytosol] + Phosphate [cytosol] + Zinc [cytosol]
   Genes: WP_083427685.1 or (WP_075573491.1 and WP_075574392.1 and WP_075574622.1)